MapMan bin: Coenzyme metabolism > FMN/FAD biosynthesis > ribitol kinase
Species: Zoysia japonica ssp. nagirizaki
Database: MapMan bin assignment (PLAZA 5.0)
Identifier: 7.10.1
Parent bin: Coenzyme metabolism > FMN/FAD biosynthesis

Genes assigned to this bin (1):
- Zjn_sc00045.1.g02790.1.sm.mkhc
